Pathway: Riboflavin metabolism - Serratia rhizosphaerae
KEGG pathway srhz00740
Organism: Serratia rhizosphaerae (Prokaryotes > Bacteria > Enterobacteria > Serratia)
The steps and any description are KEGG's general ones. This genome's genes are matched to them by orthology.
Class: Metabolism > Metabolism of cofactors and vitamins

[Riboflavin biosynthesis, plants and bacteria, GTP => riboflavin/FMN/FAD (module M00125, complete in this genome)]
Step 1: GTP => 2,5-Diamino-6-(5-phospho-D-ribosylamino)pyrimidin-4(3H)-one. GTP + 4 H2O <=> Formate + 2,5-Diamino-6-(5-phospho-D-ribosylamino)pyrimidin-4(3H)-one + 2 Orthophosphate (R00425, EC 3.5.4.25). Catalysed by GTP cyclohydrolase II: ribA (FO014_21190).
Step 2: 2,5-Diamino-6-(5-phospho-D-ribosylamino)pyrimidin-4(3H)-one => 5-Amino-6-(5'-phosphoribosylamino)uracil. 2,5-Diamino-6-(5-phospho-D-ribosylamino)pyrimidin-4(3H)-one + H2O <=> 5-Amino-6-(5'-phosphoribosylamino)uracil + Ammonia (R03459, EC 3.5.4.26). Catalysed by diaminohydroxyphosphoribosylaminopyrimidine deaminase / 5-amino-6-(5-phosphoribosylamino)uracil reductase: ribD (FO014_04965).
Step 3: 5-Amino-6-(5'-phosphoribosylamino)uracil => 5-Amino-6-(5'-phospho-D-ribitylamino)uracil. 5-Amino-6-(5'-phospho-D-ribitylamino)uracil + NADP+ <=> 5-Amino-6-(5'-phosphoribosylamino)uracil + NADPH + H+ (R03458, EC 1.1.1.193). Catalysed by diaminohydroxyphosphoribosylaminopyrimidine deaminase / 5-amino-6-(5-phosphoribosylamino)uracil reductase: ribD.
Step 4: 5-Amino-6-(5'-phospho-D-ribitylamino)uracil => 5-Amino-6-(1-D-ribitylamino)uracil. 5-Amino-6-(5'-phospho-D-ribitylamino)uracil + H2O <=> 5-Amino-6-(1-D-ribitylamino)uracil + Orthophosphate (R07280, EC 3.1.3.104). Catalysed by FMN hydrolase / 5-amino-6-(5-phospho-D-ribitylamino)uracil phosphatase: yigB (FO014_09155).
Step 5: New starting compound: D-Ribulose 5-phosphate => L-3,4-Dihydroxybutan-2-one 4-phosphate. D-Ribulose 5-phosphate <=> L-3,4-Dihydroxybutan-2-one 4-phosphate + Formate (R07281, EC 4.1.99.12). Catalysed by 3,4-dihydroxy 2-butanone 4-phosphate synthase: ribB (FO014_12985).
Step 6: 5-Amino-6-(1-D-ribitylamino)uracil + L-3,4-Dihydroxybutan-2-one 4-phosphate => 6,7-Dimethyl-8-(D-ribityl)lumazine. 5-Amino-6-(1-D-ribitylamino)uracil + L-3,4-Dihydroxybutan-2-one 4-phosphate <=> 6,7-Dimethyl-8-(D-ribityl)lumazine + 2 H2O + Orthophosphate (R04457, EC 2.5.1.78). Catalysed by 6,7-dimethyl-8-ribityllumazine synthase: ribE (FO014_04960).
Step 7: 6,7-Dimethyl-8-(D-ribityl)lumazine => Riboflavin. 2 6,7-Dimethyl-8-(D-ribityl)lumazine <=> Riboflavin + 5-Amino-6-(1-D-ribitylamino)uracil (R00066, EC 2.5.1.9). Catalysed by riboflavin synthase: FO014_23220.
Step 8: Riboflavin => FMN. ATP + Riboflavin <=> ADP + FMN (R00549, EC 2.7.1.26). Catalysed by riboflavin kinase / FMN adenylyltransferase: ribF (FO014_06695).
Step 9: FMN => FAD. ATP + FMN <=> Diphosphate + FAD (R00161, EC 2.7.7.2). Catalysed by riboflavin kinase / FMN adenylyltransferase: ribF.

[Further reactions]
* FMN => Riboflavin. FMN + H2O <=> Riboflavin + Orthophosphate (R00548, EC 3.1.3.102, 3.1.3.2). Catalysed by 4-phytase / acid phosphatase: FO014_10010; acid phosphatase (class A): FO014_00225; FMN hydrolase / 5-amino-6-(5-phospho-D-ribitylamino)uracil phosphatase: yigB.
* Riboflavin => Reduced riboflavin. Reduced riboflavin + NADP+ <=> Riboflavin + NADPH + H+ (R05707, EC 1.5.1.41). Catalysed by NAD(P)H-flavin reductase: FO014_08725.
* FMN => Reduced FMN. Reduced FMN + NAD+ <=> FMN + NADH + H+ (R05705, EC 1.5.1.36, 1.5.1.39, 1.5.1.41). Catalysed by flavin reductase (NADH): hpaC (FO014_07035); NAD(P)H-flavin reductase: FO014_08725; FMN reductase [NAD(P)H]: FO014_13125; flavin-dependent trigonelline monooxygenase, reductase component: FO014_03475.
* Dimethylallyl phosphate + Reduced FMN => Prenylated FMNH2. Dimethylallyl phosphate + Reduced FMN <=> Prenylated FMNH2 + Orthophosphate (R11225, EC 2.5.1.129). Catalysed by flavin prenyltransferase: FO014_17725.
* FMN => Reduced FMN. Reduced FMN + NADP+ <=> FMN + NADPH + H+ (R05706, EC 1.5.1.38, 1.5.1.39). Catalysed by FMN reductase: ssuE (FO014_01875); FMN reductase [NAD(P)H]: FO014_13125.
* Riboflavin => Reduced riboflavin. Reduced riboflavin + NAD+ <=> Riboflavin + NADH + H+ (R09750, EC 1.5.1.36, 1.5.1.41). Catalysed by flavin reductase (NADH): hpaC; NAD(P)H-flavin reductase: FO014_08725.
* FAD => FADH2. FADH2 + NAD+ <=> FAD + NADH + H+ (R09748, EC 1.5.1.36). Catalysed by flavin reductase (NADH): hpaC; flavin-dependent trigonelline monooxygenase, reductase component: FO014_03475.
* Dimethylallyl diphosphate => Dimethylallyl phosphate. Dimethylallyl diphosphate + H2O <=> Dimethylallyl phosphate + Orthophosphate (R12896, EC 3.6.1.-). Catalysed by ADP-ribose diphosphatase: FO014_13030; phosphatase NudJ: FO014_00535.
* Prenol => Dimethylallyl phosphate. Prenol + ATP <=> Dimethylallyl phosphate + ADP (R12897, EC 2.7.1.-). Catalysed by hydroxyethylthiazole kinase: thiM (FO014_16680).

[Modules complete in this genome]
* Riboflavin biosynthesis, plants and bacteria, GTP => riboflavin/FMN/FAD (M00125)
